Propanoate degradation in Parolsenella catena

Class: Organic acid metabolism. Proteins placed by automatic annotation (unreviewed entries).

Member: 3-isopropylmalate dehydratase (EC 4.2.1.33). Genes: leuC (Pcatena_02740, A0A3G9JW48)
  (2R,3S)-3-isopropylmalate = (2S)-2-isopropylmalate [RHEA:32287]
